# PH01000357G1080 targets

Organism: Phyllostachys heterocycla
Source: PlantRegMap
Method: promoter motif matches that lie in conserved elements or pass the FunTFBS conservation filter

Targets with a functional binding site (FunTFBS) (248):
PH01000000G0240 PH01000001G3120 PH01000001G4890 PH01000002G0130 PH01000006G3570 PH01000008G2090 PH01000012G0150 PH01000012G0160 PH01000014G1340 PH01000015G0080 PH01000018G0850 PH01000019G0030 PH01000020G2230 PH01000022G0840 PH01000022G1820 PH01000026G0580 PH01000028G0690 PH01000036G2040 PH01000042G0730 PH01000044G0060 PH01000045G0160 PH01000052G1500 PH01000061G0950 PH01000063G1910 PH01000068G0070
PH01000068G0760 PH01000069G0750 PH01000070G1270 PH01000071G1220 PH01000072G1020 PH01000077G1210 PH01000078G0500 PH01000084G1400 PH01000089G0650 PH01000090G1720 PH01000100G1500 PH01000103G0360 PH01000104G0620 PH01000104G0880 PH01000118G1190 PH01000121G1030 PH01000128G0770 PH01000130G0720 PH01000157G1300 PH01000181G0680 PH01000183G0640 PH01000183G1100 PH01000191G0390 PH01000191G1280 PH01000193G1250
PH01000205G0600 PH01000234G0950 PH01000242G0790 PH01000247G0680 PH01000256G0990 PH01000264G0460 PH01000266G0920 PH01000277G0690 PH01000280G0910 PH01000281G0780 PH01000286G0140 PH01000287G1140 PH01000288G0820 PH01000297G0640 PH01000299G0610 PH01000305G0590 PH01000314G0220 PH01000323G0970 PH01000352G0150 PH01000352G1030 PH01000356G0360 PH01000362G1120 PH01000376G0430 PH01000378G0150 PH01000388G0780
PH01000390G0720 PH01000391G0480 PH01000424G0150 PH01000426G0190 PH01000428G0040 PH01000429G0330 PH01000437G0470 PH01000448G0420 PH01000484G0650 PH01000486G0650 PH01000493G0150 PH01000503G0980 PH01000507G0150 PH01000508G0160 PH01000509G0580 PH01000510G0070 PH01000560G0640 PH01000570G0480 PH01000576G0330 PH01000581G0390 PH01000583G0620 PH01000595G0420 PH01000618G0900 PH01000631G0590 PH01000637G0390
PH01000656G0670 PH01000707G0870 PH01000716G0270 PH01000743G0490 PH01000750G0210 PH01000759G0180 PH01000770G0720 PH01000778G0130 PH01000778G0770 PH01000788G0270 PH01000789G0720 PH01000791G0370 PH01000797G0130 PH01000797G0690 PH01000804G0320 PH01000811G0740 PH01000832G0430 PH01000855G0170 PH01000855G0180 PH01000868G0480 PH01000882G0150 PH01000885G0520 PH01000885G0530 PH01000898G0250 PH01000912G0430
PH01000922G0680 PH01000932G0110 PH01000944G0490 PH01000965G0180 PH01000985G0370 PH01000997G0140 PH01001032G0100 PH01001034G0040 PH01001037G0390 PH01001064G0420 PH01001065G0060 PH01001067G0320 PH01001082G0140 PH01001088G0480 PH01001092G0350 PH01001131G0150 PH01001156G0580 PH01001181G0320 PH01001188G0360 PH01001197G0530 PH01001239G0640 PH01001249G0330 PH01001259G0450 PH01001288G0020 PH01001295G0420
PH01001295G0520 PH01001308G0580 PH01001331G0500 PH01001339G0220 PH01001355G0430 PH01001364G0210 PH01001365G0540 PH01001372G0320 PH01001385G0280 PH01001394G0330 PH01001401G0380 PH01001425G0120 PH01001425G0460 PH01001491G0460 PH01001499G0370 PH01001519G0510 PH01001527G0140 PH01001543G0480 PH01001577G0230 PH01001592G0080 PH01001601G0310 PH01001621G0360 PH01001681G0050 PH01001686G0330 PH01001690G0200
PH01001770G0210 PH01001842G0020 PH01001892G0030 PH01001896G0350 PH01001961G0060 PH01002003G0270 PH01002035G0320 PH01002060G0020 PH01002082G0100 PH01002101G0340 PH01002103G0240 PH01002103G0350 PH01002122G0030 PH01002122G0240 PH01002132G0040 PH01002153G0330 PH01002192G0160 PH01002237G0050 PH01002242G0280 PH01002296G0270 PH01002362G0250 PH01002369G0040 PH01002393G0120 PH01002393G0130 PH01002452G0060
PH01002488G0070 PH01002561G0250 PH01002656G0030 PH01002677G0050 PH01002699G0200 PH01002736G0170 PH01002764G0170 PH01002831G0140 PH01002860G0170 PH01002959G0140 PH01002976G0070 PH01003119G0010 PH01003187G0090 PH01003289G0020 PH01003291G0100 PH01003334G0180 PH01003422G0180 PH01003422G0190 PH01003526G0050 PH01003618G0060 PH01003704G0130 PH01003722G0100 PH01003786G0150 PH01003793G0230 PH01003810G0080
PH01003832G0100 PH01003832G0110 PH01003849G0120 PH01003875G0030 PH01003988G0090 PH01004012G0060 PH01004019G0110 PH01004063G0060 PH01004323G0090 PH01004767G0010 PH01004795G0040 PH01004825G0030 PH01004855G0080 PH01004857G0110 PH01004868G0110 PH01004940G0110 PH01005053G0070 PH01005389G0010 PH01005544G0060 PH01005830G0010 PH01005851G0010 PH01005899G0040 PH01006624G0010

Targets with a motif in a conserved element (627):
PH01000031G0390, PH01001405G0460, PH01001358G0530, PH01002726G0110, PH01004618G0130, PH01002072G0150, PH01000363G0560, PH01000391G0850, PH01000133G1150, PH01000019G1900, PH01000352G0610, PH01001161G0380, PH01002353G0020, PH01000046G0970, PH01006153G0020, PH01000750G0710, PH01001030G0380, PH01001880G0400, PH01001050G0180, PH01001855G0140, PH01003380G0080, PH01002308G0010, PH01000001G3290, PH01000028G2350, PH01000009G1600,
PH01000362G0360, PH01000381G1030, PH01008051G0020, PH01000365G0570, PH01001621G0330, PH01000581G0370, PH01000023G0490, PH01000122G0710, PH01000006G1030, PH01000244G1210, PH01000056G1590, PH01000300G0110, PH01002673G0160, PH01000353G1080, PH01001181G0310, PH01000309G0740, PH01003258G0170, PH01000141G0380, PH01000264G0790, PH01002597G0150, PH01000015G2020, PH01004134G0080, PH01002076G0030, PH01000068G0080, PH01000020G1620,
PH01000322G1080, PH01003363G0150, PH01000046G0980, PH01000016G0530, PH01000184G1100, PH01000030G1800, PH01000055G2050, PH01000414G0740, PH01002061G0340, PH01002597G0200, PH01000436G0720, PH01000932G0720, PH01000276G1120, PH01000298G0540, PH01000457G0580, PH01000421G0730, PH01000549G0330, PH01000270G0660, PH01003299G0150, PH01003062G0130, PH01004029G0130, PH01000672G0750, PH01000365G0890, PH01003100G0090, PH01000463G0340,
PH01000010G3080, PH01000426G1080, PH01001528G0280, PH01002350G0160, PH01000135G0980, PH01000382G0480, PH01002931G0060, PH01002188G0320, PH01003664G0130, PH01001281G0090, PH01006289G0020, PH01001153G0210, PH01001619G0100, PH01001249G0310, PH01000520G0330, PH01001487G0440, PH01000364G1140, PH01000139G0430, PH01003342G0070, PH01003316G0140, PH01000958G0240, PH01004868G0120, PH01000732G0110, PH01001857G0160, PH01000690G0740,
PH01001811G0060, PH01000333G0660, PH01000367G0330, PH01000430G0520, PH01000053G2340, PH01000675G0120, PH01000017G0440, PH01001038G0400, PH01000047G0130, PH01004564G0080, PH01001731G0280, PH01000378G0590, PH01000014G1060, PH01002584G0270, PH01000483G0330, PH01000284G0970, PH01003159G0100, PH01000020G1650, PH01001455G0050, PH01000364G0120, PH01000101G1030, PH01002437G0140, PH01005781G0020, PH01000606G0870, PH01000292G0580,
PH01000795G0710, PH01000314G0300, PH01001340G0500, PH01000347G0130, PH01000943G0260, PH01001230G0370, PH01000227G0350, PH01004399G0070, PH01002919G0180, PH01001299G0500, PH01000242G0340, PH01000048G1310, PH01001206G0010, PH01003760G0070, PH01000531G0740, PH01000292G1290, PH01000456G0930, PH01000358G0440, PH01000092G0360, PH01000784G0180, PH01000298G0530, PH01000853G0250, PH01000352G1120, PH01000045G1100, PH01001431G0050,
PH01002753G0170, PH01000357G1040, PH01000212G0840, PH01002740G0130, PH01002771G0400, PH01000134G0820, PH01001057G0400, PH01000394G0500, PH01001487G0030, PH01000450G0290, PH01000525G0560, PH01001046G0340, PH01000229G0460, PH01000543G0050, PH01000750G0220, PH01001339G0120, PH01001621G0350, PH01001609G0220, PH01000021G0040, PH01001542G0170, PH01001936G0100, PH01000094G0910, PH01001385G0290, PH01000144G1220, PH01000034G1060,
PH01003904G0130, PH01003515G0070, PH01001122G0410, PH01000009G0530, PH01000017G0070, PH01002189G0010, PH01005174G0050, PH01000319G0230, PH01003768G0080, PH01001034G0180, PH01003082G0030, PH01003918G0070, PH01000298G0330, PH01001411G0320, PH01000034G1070, PH01002688G0180, PH01000392G0510, PH01000986G0420, PH01000378G0580, PH01001146G0230, PH01004770G0130, PH01000005G2890, PH01000007G0830, PH01000268G1040, PH01000128G0540,
PH01001822G0090, PH01004923G0080, PH01000078G0620, PH01002996G0240, PH01000543G0330, PH01000302G0760, PH01002710G0280, PH01000646G0010, PH01000138G1180, PH01001401G0340, PH01000784G0170, PH01000374G0620, PH01000129G0530, PH01004004G0130, PH01003137G0160, PH01000086G0840, PH01001161G0310, PH01003626G0090, PH01001603G0430, PH01000255G0920, PH01005876G0050, PH01000274G0410, PH01004029G0140, PH01003368G0060, PH01001260G0170,
PH01001137G0460, PH01000890G0750, PH01000014G0400, PH01000477G0160, PH01000058G1000, PH01000781G0690, PH01001260G0160, PH01003734G0070, PH01000339G0200, PH01000817G0620, PH01004012G0120, PH01001255G0590, PH01002641G0080, PH01000617G0250, PH01002734G0090, PH01000696G0310, PH01000054G1720, PH01000041G0200, PH01002011G0380, PH01001318G0310, PH01000355G0930, PH01000036G2080, PH01000556G0330, PH01000010G1120, PH01000510G0080,
PH01001133G0100, PH01001939G0270, PH01000668G0250, PH01000188G1090, PH01000004G3970, PH01000041G1330, PH01000781G0750, PH01000460G0750, PH01001262G0210, PH01003574G0160, PH01001502G0450, PH01000117G0110, PH01000353G1140, PH01001483G0060, PH01000015G2600, PH01000439G1090, PH01001166G0210, PH01000356G0720, PH01000305G0550, PH01002012G0190, PH01003350G0020, PH01001074G0010, PH01000040G0790, PH01001053G0050, PH01001624G0310,
PH01000020G2190, PH01000070G0060, PH01000416G1010, PH01000894G0140, PH01003232G0130, PH01001343G0320, PH01000624G0340, PH01000203G0300, PH01000395G0560, PH01001731G0110, PH01000329G0930, PH01003422G0160, PH01000056G0640, PH01004799G0080, PH01000070G1810, PH01000652G0230, PH01001710G0310, PH01000465G0850, PH01000653G0470, PH01001681G0100, PH01000157G0450, PH01003916G0010, PH01001381G0470, PH01000207G0690, PH01000525G0570,
PH01000386G0730, PH01000361G0870, PH01004732G0020, PH01000359G0880, PH01004295G0090, PH01000822G0550, PH01000003G3570, PH01000497G0700, PH01001010G0010, PH01001944G0100, PH01000828G0160, PH01000019G2510, PH01000002G2710, PH01003798G0070, PH01005015G0090, PH01001485G0310, PH01000966G0400, PH01002871G0120, PH01000062G0610, PH01000708G0590, PH01001114G0220, PH01000395G1030, PH01002823G0250, PH01002452G0230, PH01002076G0320,
PH01000036G2090, PH01002076G0020, PH01002727G0030, PH01000277G0630, PH01001060G0310, PH01000111G1290, PH01000251G0200, PH01001773G0040, PH01000005G2920, PH01000284G0980, PH01002251G0030, PH01000181G0350, PH01000089G1170, PH01001439G0390, PH01000001G3470, PH01001821G0140, PH01001640G0200, PH01000000G6020, PH01002104G0290, PH01004517G0010, PH01000121G0220, PH01000119G0500, PH01001050G0370, PH01003357G0110, PH01003158G0210,
PH01009178G0010, PH01000020G1340, PH01005876G0060, PH01000254G0440, PH01000529G0140, PH01002688G0170, PH01000846G0010, PH01000083G1580, PH01000670G0270, PH01000046G0160, PH01001803G0260, PH01000464G0120, PH01000753G0550, PH01004200G0090, PH01000064G1240, PH01001274G0080, PH01000105G0910, PH01000047G0810, PH01000008G3130, PH01000462G0320, PH01000855G0290, PH01000775G0840, PH01002246G0050, PH01000001G1300, PH01000068G1390,
PH01000449G0040, PH01000262G0230, PH01000165G0120, PH01003457G0030, PH01000595G0510, PH01000489G0260, PH01000272G0710, PH01000505G0670, PH01001257G0110, PH01000014G0960, PH01002895G0130, PH01000507G0160, PH01000823G0770, PH01004200G0040, PH01000013G1020, PH01001490G0300, PH01000265G0410, PH01003715G0100, PH01000038G1330, PH01000267G0950, PH01000606G0880, PH01000003G1880, PH01000024G1530, PH01000584G0320, PH01002557G0090,
PH01000551G0810, PH01001170G0240, PH01004618G0060, PH01001057G0390, PH01000790G0620, PH01000775G0830, PH01001659G0290, PH01001739G0240, PH01003889G0110, PH01002784G0150, PH01000974G0600, PH01000416G0640, PH01001672G0330, PH01002417G0210, PH01002733G0270, PH01001087G0150, PH01000023G0480, PH01001209G0530, PH01002030G0110, PH01000002G3170, PH01000139G0410, PH01001621G0320, PH01001603G0300, PH01004449G0050, PH01000039G1720,
PH01000001G0190, PH01000811G0090, PH01000068G1550, PH01000003G0840, PH01000320G0920, PH01000339G0970, PH01000071G0210, PH01001470G0190, PH01000195G1160, PH01000716G0300, PH01000164G1140, PH01000510G0710, PH01000080G1770, PH01001599G0160, PH01000928G0240, PH01000488G0690, PH01001038G0580, PH01000076G0060, PH01001174G0310, PH01002070G0120, PH01000353G0900, PH01003535G0210, PH01001908G0090, PH01000006G0880, PH01001111G0310,
PH01000138G1000, PH01006279G0030, PH01001679G0360, PH01000353G0020, PH01000397G0370, PH01000035G2390, PH01000921G0100, PH01000442G0350, PH01003903G0070, PH01007365G0020, PH01002232G0080, PH01007191G0040, PH01000960G0350, PH01000244G0520, PH01004583G0070, PH01000097G0170, PH01004803G0050, PH01000468G1050, PH01005486G0040, PH01002440G0130, PH01002512G0320, PH01000085G0420, PH01002785G0230, PH01001450G0440, PH01000138G1440,
PH01000058G0460, PH01000157G1170, PH01000595G0350, PH01002606G0150, PH01000442G0270, PH01001251G0190, PH01002784G0250, PH01001817G0130, PH01000871G0550, PH01000003G0390, PH01003062G0190, PH01000932G0640, PH01002803G0230, PH01001590G0300, PH01000161G0740, PH01002325G0280, PH01001281G0080, PH01000583G0590, PH01004944G0070, PH01000464G0130, PH01000301G0750, PH01000606G0020, PH01000021G0060, PH01003126G0120, PH01000970G0090,
PH01000138G0560, PH01000847G0680, PH01000320G0570, PH01002498G0210, PH01000022G1000, PH01002639G0010, PH01001761G0340, PH01000901G0610, PH01000408G0110, PH01002067G0130, PH01001037G0090, PH01003580G0020, PH01003573G0090, PH01000056G1370, PH01003555G0190, PH01000390G0450, PH01000562G0230, PH01000804G0260, PH01000038G2210, PH01000936G0120, PH01003153G0130, PH01000164G0470, PH01002495G0180, PH01000028G0260, PH01000261G0580,
PH01000710G0790, PH01000591G0800, PH01002187G0270, PH01000210G1030, PH01001026G0450, PH01000809G0020, PH01000003G0400, PH01000097G0820, PH01000000G6470, PH01000844G0620, PH01000124G0660, PH01004966G0010, PH01000055G0980, PH01001245G0310, PH01002641G0230, PH01000648G0310, PH01001536G0150, PH01002002G0220, PH01001095G0400, PH01000030G0070, PH01003738G0010, PH01000167G0880, PH01000265G1130, PH01003629G0020, PH01001314G0550,
PH01000740G0600, PH01001669G0150, PH01000568G0640, PH01000648G0610, PH01001806G0150, PH01005214G0090, PH01002344G0230, PH01000020G1330, PH01003844G0140, PH01000003G0200, PH01003739G0070, PH01000184G1090, PH01000302G0250, PH01000658G0350, PH01003335G0010, PH01000060G0800, PH01000692G0690, PH01000532G0350, PH01001407G0460, PH01000439G0320, PH01000543G0340, PH01001528G0270, PH01000302G0750, PH01000473G0160, PH01000510G0680,
PH01000388G0800, PH01000023G1810, PH01002516G0320, PH01001182G0420, PH01003941G0120, PH01000343G0340, PH01002041G0200, PH01000297G0620, PH01001990G0350, PH01001565G0300, PH01000062G0620, PH01000357G1080, PH01000098G0690, PH01002661G0240, PH01001299G0350, PH01002036G0170, PH01002491G0180, PH01001237G0250, PH01000216G0620, PH01000251G1020, PH01000813G0530, PH01001878G0010, PH01001109G0470, PH01000103G1450, PH01003018G0150,
PH01007181G0060, PH01001343G0440, PH01003023G0020, PH01001156G0240, PH01001554G0310, PH01000043G2130, PH01000004G1210, PH01000370G1030, PH01000887G0460, PH01000066G0950, PH01001409G0360, PH01000339G0160, PH01000234G1040, PH01000252G0840, PH01000009G0360, PH01001113G0210, PH01003874G0020, PH01000244G0440, PH01000371G0700, PH01000214G0600, PH01000957G0440, PH01000072G0800, PH01001858G0020, PH01000281G0410, PH01000356G0330,
PH01002268G0030, PH01002437G0030
